Organism: Paulinella micropora. Proteins placed by automatic annotation (unreviewed entries).

Member: 4-hydroxybenzoate polyprenyltransferase (EC 2.5.1.39). Genes: ubiA (PMYN1_Chma681, A0A1L5YCS3)
  an all-trans-polyprenyl diphosphate + 4-hydroxybenzoate = a 4-hydroxy-3-(all-trans-polyprenyl)benzoate + diphosphate [RHEA:44504]

Pathway: ubiquinone biosynthesis (cofactor biosynthesis) in Paulinella micropora.
